3',5'-cyclic di-GMP biosynthesis in Thioalkalivibrio halophilus

Class: Purine metabolism. Proteins placed by automatic annotation (unreviewed entries).

Member: diguanylate cyclase (EC 2.7.7.65). Genes: B1A74_08275 (A0A1V2ZY54)
  2 GTP = 3',3'-c-di-GMP + 2 diphosphate [RHEA:24898]
